Organism: Kiloniella litopenaei. Proteins placed by automatic annotation (unreviewed entries).

Sub-pathway: L-serine from 3-phospho-D-glycerate
Step 1 of 3: phosphoglycerate dehydrogenase (EC 1.1.1.95). Genes: WH95_13895 (A0A0M2R8K1)
  (2R)-3-phosphoglycerate + NAD(+) = 3-phosphooxypyruvate + NADH + H(+) [RHEA:12641]
Step 2 of 3: phosphoserine transaminase (EC 2.6.1.52). Genes: WH95_13890 (A0A0M2R7B1)
  O-phospho-L-serine + 2-oxoglutarate = 3-phosphooxypyruvate + L-glutamate [RHEA:14329]
Step 3 of 3: phosphoserine phosphatase (EC 3.1.3.3). Genes: WH95_15760 (A0A0M2R2W8), WH95_13915 (A0A0M2R8P7)
  O-phospho-L-serine + H2O = L-serine + phosphate [RHEA:21208]
  O-phospho-D-serine + H2O = D-serine + phosphate [RHEA:24873]

Pathway: L-serine biosynthesis (amino-acid biosynthesis) in Kiloniella litopenaei.
